A KEGG organism pathway
Organism: Bos javanicus (banteng) (Eukaryotes > Animals > Mammals > Artiodactyla)
Derived from the reference map by orthology, which does not show that the pathway is active here.
Only part of this genome's gene assignments is listed here.

[Interactions and regulation (reference wiring, genes placed by orthology)]
- LIF activates IL6ST.
- IL6ST activates JAK1/JAK2/JAK3, GRB2 and PIK3CD group (PIK3CD, PIK3CA, PIK3CB, PIK3R1, PIK3R3, PIK3R2).
- PIK3CD group indirectly activates AKT3/AKT2/AKT1.
- GRB2 indirectly activates MAP2K1/MAP2K2.
- MAP2K1/MAP2K2 activates MAPK1/MAPK3 by phosphorylation.
- MAPK1/MAPK3 inhibits TBX3.
- JAK1/JAK2/JAK3 activates STAT3.
- STAT3 induces expression of KLF4 and MYC.
- KLF4 induces expression of SOX2.
- INHBA/INHBC/INHBE activates ACVR1B group (ACVR1B, ACVR1C, ACVR2A, ACVR2B).
- ACVR1B group activates SMAD2/SMAD3.
- NODAL activates ACVR1B group.
- BMP4 activates BMPR1A/BMPR2.
- BMPR1A/BMPR2 activates SMAD1/SMAD5.
- BMPR1A/BMPR2 indirectly inhibits MAPK1/MAPK3 and MAPK14 group (MAPK14, MAPK13, MAPK12, MAPK11).
- SMAD1/SMAD5 induces expression of ID2/ID4.
- SMAD1/SMAD5 binds SMAD4.
- WNT1 group (WNT1, WNT2B, WNT2, WNT4, WNT5A, WNT5B, WNT6, WNT10A, WNT10B, WNT11, WNT16) activates FZD2 group (FZD2, FZD3, FZD4, FZD5, FZD8, FZD6, FZD7, FZD1, FZD10, FZD9).
- FZD2 group activates DVL1/DVL2/DVL3.
- DVL1/DVL2/DVL3 inhibits GSK3B.
- GSK3B inhibits CTNNB1 by phosphorylation.
- CTNNB1 inhibits TCF3.
- The complex of APC2/APC + AXIN1/AXIN2 + CTNNB1 activates TCF7.
- SMAD2/SMAD3 binds SMAD4.
- FGFR1 group (FGFR1, FGFR2, FGFR3, FGFR4) activates KRAS/NRAS and PIK3CD group.
- KRAS/NRAS activates RAF1.
- RAF1 activates MAP2K1/MAP2K2 by phosphorylation.
- IGF1 activates IGF1R.
- IGF1R activates PIK3CD group.
- WNT1 group activates FZD2 group.
- GSK3B inhibits MYC by phosphorylation.

[Genes]
- WNT2B (133244096): wingless-type MMTV integration site family, member 2 [K00182]
- WNT2 (133246085): wingless-type MMTV integration site family, member 2 [K00182]
- WNT4 (133233807): wingless-type MMTV integration site family, member 4 [K00408]
- WNT5A (133235297): wingless-type MMTV integration site family, member 5 [K00444]
- WNT5B (133248330): wingless-type MMTV integration site family, member 5 [K00444]
- WNT6 (133229041): wingless-type MMTV integration site family, member 6 [K00445]
- PIK3CD (133227815): phosphatidylinositol-4,5-bisphosphate 3-kinase catalytic subunit alpha/beta/delta [K00922; EC 2.7.1.153]
- PIK3CA (133246704): phosphatidylinositol-4,5-bisphosphate 3-kinase catalytic subunit alpha/beta/delta [K00922; EC 2.7.1.153]
- PIK3CB (133249688): phosphatidylinositol-4,5-bisphosphate 3-kinase catalytic subunit alpha/beta/delta [K00922; EC 2.7.1.153]
- WNT10A (133229034): wingless-type MMTV integration site family, member 10 [K01357]
- WNT10B (133247447): wingless-type MMTV integration site family, member 10 [K01357]
- WNT11 (133226876): wingless-type MMTV integration site family, member 11 [K01384]
- WNT16 (133246348): wingless-type MMTV integration site family, member 16 [K01558]
- APC2 (133251203): adenomatosis polyposis coli protein [K02085]
- APC (133255512): adenomatosis polyposis coli protein [K02085]
- CTNNB1 (133235098): catenin beta 1 [K02105]
- AXIN1 (133238017): axin 1 [K02157]
- FZD2 (133232550): frizzled 2 [K02235]
- FZD3 (133252443): frizzled 3 [K02329]
- DVL1 (133227937): segment polarity protein dishevelled [K02353]
- DVL2 (133232041): segment polarity protein dishevelled [K02353]
- DVL3 (133246167): segment polarity protein dishevelled [K02353]
- FZD4 (133241028): frizzled 4 [K02354]
- FZD5 (133227871): frizzled 5/8 [K02375]
- FZD8 (133259069): frizzled 5/8 [K02375]
- FZD6 (133260647): frizzled 6 [K02376]
- FZD7 (133227272): frizzled 1/7 [K02432]
- FZD1 (133245807): frizzled 1/7 [K02432]
- TCF7 (133251270): transcription factor 7 [K02620]
- PIK3R1 (133233505): phosphoinositide-3-kinase regulatory subunit alpha/beta/delta [K02649]
- PIK3R3 (133244661): phosphoinositide-3-kinase regulatory subunit alpha/beta/delta [K02649]
- PIK3R2 (133250392): phosphoinositide-3-kinase regulatory subunit alpha/beta/delta [K02649]
- FZD10 (133228732): frizzled 9/10 [K02842]
- FZD9 (133238615): frizzled 9/10 [K02842]
- GSK3B (133237455): glycogen synthase kinase 3 beta [K03083; EC 2.7.11.26]
- WNT1 (133247450): wingless-type MMTV integration site family, member 1 [K03209]
- FGFR1 (133240011): fibroblast growth factor receptor 1 [K04362; EC 2.7.10.1]
- GRB2 (133232885): growth factor receptor-bound protein 2 [K04364]
- RAF1 (133235543): RAF proto-oncogene serine/threonine-protein kinase [K04366; EC 2.7.11.1]
- MAP2K1 (133255661): mitogen-activated protein kinase kinase 1 [K04368; EC 2.7.12.2]
- MAP2K2 (133250870): mitogen-activated protein kinase kinase 2 [K04369; EC 2.7.12.2]
- MAPK1 (133229177): mitogen-activated protein kinase 1/3 [K04371; EC 2.7.11.24]
- MAPK3 (133238450): mitogen-activated protein kinase 1/3 [K04371; EC 2.7.11.24]
- MYC (133260342): Myc proto-oncogene protein [K04377]
- AXIN2 (133232984): axin 2 [K04385]
- MAPK14 (133236154): p38 MAP kinase [K04441; EC 2.7.11.24]
- MAPK13 (133236156): p38 MAP kinase [K04441; EC 2.7.11.24]
- MAPK12 (133248575): p38 MAP kinase [K04441; EC 2.7.11.24]
- MAPK11 (133248576): p38 MAP kinase [K04441; EC 2.7.11.24]
- JAK2 (133252625): Janus kinase 2 [K04447; EC 2.7.10.2]
- AKT3 (133227689): RAC serine/threonine-protein kinase [K04456; EC 2.7.11.1]
- AKT2 (133230605): RAC serine/threonine-protein kinase [K04456; EC 2.7.11.1]
- AKT1 (133234666): RAC serine/threonine-protein kinase [K04456; EC 2.7.11.1]
- SMAD2 (133237722): mothers against decapentaplegic homolog 2 [K04500]
- SMAD4 (133237750): mothers against decapentaplegic homolog 4 [K04501]
- BMP4 (133254724): bone morphogenetic protein 4 [K04662]
- NODAL (133240438): nodal [K04666]
- INHBA (133246322): inhibin beta A chain [K04667]
- ACVR2A (133260276): activin receptor type-2A [K04670; EC 2.7.11.30]
- BMPR2 (133227331): bone morphogenetic protein receptor type-2 [K04671; EC 2.7.11.30]
- BMPR1A (133240543): bone morphogenetic protein receptor type-1A [K04673; EC 2.7.11.30]
- SMAD1 (133228552): mothers against decapentaplegic homolog 1 [K04676]
- STAT3 (133232446): signal transducer and activator of transcription 3 [K04692]
- IL6ST (133233567): interleukin 6 signal transducer [K05060]
- IGF1R (133234099): insulin-like growth factor 1 receptor [K05087; EC 2.7.10.1]
- FGFR2 (133239485): fibroblast growth factor receptor 2 [K05093; EC 2.7.10.1]
- FGFR3 (133249942): fibroblast growth factor receptor 3 [K05094; EC 2.7.10.1]
- FGFR4 (133251069): fibroblast growth factor receptor 4 [K05095; EC 2.7.10.1]
- LIF (133229073): leukemia inhibitory factor [K05419]
- IGF1 (133247811): insulin-like growth factor 1 [K05459]
- KRAS (133248006): GTPase KRas [K07827]
- NRAS (133243503): GTPase NRas [K07828]
- ONECUT1 (133254634): one cut domain, family member 1 (hepatocyte nuclear factor 6) [K08026]
- PAX6 (133226920): paired box protein 6 [K08031]
- TCF3 (133251230): transcription factor E2-alpha [K09063]
- HAND1 (133251529): heart-and neural crest derivatives-expressed protein 1 [K09071]
- NEUROG1 (133252044): neurogenin 1 [K09081]
- OTX1 (133257199): homeobox protein OTX1 [K09326]
- ISL1 (133233607): insulin gene enhancer protein ISL-1 [K09370]
- ZFHX3 (133230380): zinc finger homeobox protein 3 [K09378]
- TBX3 (133228884): T-box protein 3 [K10177]
- RIF1 (133260101): telomere-associated protein RIF1 [K11138]
- JAK1 (133244473): Janus kinase 1 [K11217; EC 2.7.10.2]
- JAK3 (133250407): Janus kinase 3 [K11218; EC 2.7.10.2]
- PCGF6 (133239360): polycomb group RING finger protein 6 [K11470]
- PCGF5 (133239166): polycomb group RING finger protein 5 [K11489]
- ACVR1B (133247354): activin receptor type-1B [K13567; EC 2.7.11.30]
- ACVR1C (133259672): activin receptor type-1C [K13568; EC 2.7.11.30]
- ACVR2B (133235065): activin receptor type-2B [K13596; EC 2.7.11.30]
- SMARCAD1 (133249354): SWI/SNF-related matrix-associated actin-dependent regulator of chromatin subfamily A containing DEAD/H box 1 [K14439; EC 5.6.2.-]
- MEIS1 (133257222): homeobox protein Meis1 [K15613]
- SMAD5 (133251305): mothers against decapentaplegic homolog 5 [K16790]
- SOX2 (133246559): transcription factor SOX2 (SOX group B) [K16796]
- ID2 (133257473): DNA-binding protein inhibitor ID2 [K17693]
- ID4 (133236634): DNA-binding protein inhibitor ID4 [K17695]
- KLF4 (133253124): krueppel-like factor 4 [K17846]
- MYF5 (133247161): myogenic factor 5 [K18484]
- ZIC3 (133242369): zinc finger protein ZIC 3 [K18487]
- DLX5 (133245859): homeobox protein DLX5 [K18489]
- LHX5 (133228895): LIM homeobox protein 5 [K18493]
- SKIL (133247407): Ski-like protein [K18499]
- INHBC (133247659): inhibin beta C chain [K22688]
- INHBE (133247648): inhibin beta E chain [K22689]
- SMAD3 (133255670): mothers against decapentaplegic homolog 3 [K23605]

The pathway described above: Signaling pathways regulating pluripotency of stem cells - Bos javanicus (banteng)
KEGG pathway bjv04550
Class: Cellular Processes > Cellular community - eukaryotes

Pluripotent stem cells (PSCs) are basic cells with an indefinite self-renewal capacity and the potential to generate all the cell types of the three germinal layers. The types of PSCs known to date include embryonic stem (ES) and induced pluripotent stem (iPS) cells. ES cells are derived from the inner cell mass (ICM) of blastocyst-stage embryos. iPS cells are generated by reprogramming somatic cells back to pluripotent state with defined reprogramming factors, Oct4, Sox2, Klf4 and c-Myc (also known as Yamanaka factors). PSCs including ES cells and iPS cells are categorized into two groups by their morphology, gene expression profile and external signal dependence. Conventional mouse-type ES/iPS cells are called 'naive state' cells. They are mainly maintained under the control of LIF and BMP signaling. On the other hand, human-type ES/iPS cells, which are in need of Activin and FGF signaling, are termed 'primed state'. However, these signaling pathways converge towards the activation of a core transcriptional network that is similar in both groups and involves OCt4, Nanog and Sox2. The three transcription factors and their downstream target genes coordinately promote self-renewal and pluripotency.
